# Nicotinate and nicotinamide metabolism - Luteibacter anthropi
KEGG pathway lanh00760
Organism: Luteibacter anthropi (Prokaryotes > Bacteria > other Gammaproteobacteria > Luteibacter)
The steps and any description are KEGG's general ones. This genome's genes are matched to them by orthology.
Class: Metabolism > Metabolism of cofactors and vitamins

NAD biosynthesis, aspartate => quinolinate => NAD (module M00115, partly present)
(1) L-Aspartate => Iminoaspartate. Reaction R00481 or R07410 or R07407. No gene is listed for this step.
(2) Iminoaspartate => Quinolinate. Reaction R04292. No gene is listed for this step.
(3) Quinolinate => Nicotinate D-ribonucleotide. Nicotinate D-ribonucleotide + Diphosphate + CO2 <=> Quinolinate + 5-Phospho-alpha-D-ribose 1-diphosphate (R03348, EC 2.4.2.19). Catalysed by nicotinate-nucleotide pyrophosphorylase (carboxylating): nadC (KR767_01430).
(4) Nicotinate D-ribonucleotide <=> Deamino-NAD+. ATP + Nicotinate D-ribonucleotide <=> Diphosphate + Deamino-NAD+ (R03005, EC 2.7.7.18). Catalysed by nicotinate-nucleotide adenylyltransferase: nadD (KR767_11810).
(5) Deamino-NAD+ => NAD+. ATP + Deamino-NAD+ + L-Glutamine + H2O <=> AMP + Diphosphate + NAD+ + L-Glutamate (R00257, EC 6.3.5.1). Catalysed by NAD+ synthase (glutamine-hydrolysing): KR767_10830.

Further reactions
- Nicotinate D-ribonucleotide <=> Nicotinate. Nicotinate D-ribonucleotide + Diphosphate + ADP + Orthophosphate <=> Nicotinate + 5-Phospho-alpha-D-ribose 1-diphosphate + ATP + H2O + H+ (R01724, EC 6.3.4.21). Catalysed by nicotinate phosphoribosyltransferase: pncB (KR767_19265).
- Nicotinate D-ribonucleotide => Nicotinate D-ribonucleoside. Nicotinate D-ribonucleotide + H2O <=> Nicotinate D-ribonucleoside + Orthophosphate (R03346, EC 3.1.3.5). Catalysed by 5'-nucleotidase: KR767_13435; 5'/3'-nucleotidase: surE (KR767_00265).
- Deamino-NAD+ => Nicotinate D-ribonucleotide. Deamino-NAD+ + H2O <=> AMP + Nicotinate D-ribonucleotide (R03004, EC 3.6.1.22, 3.6.1.9). Catalysed by NAD+ diphosphatase: nudC (KR767_08080); nucleoside triphosphate diphosphatase: mazG (KR767_11465).
- NAD+ => Nicotinamide D-ribonucleotide. NAD+ + H2O <=> AMP + Nicotinamide D-ribonucleotide (R00103, EC 3.6.1.22, 3.6.1.9). Catalysed by NAD+ diphosphatase: nudC; nucleoside triphosphate diphosphatase: mazG.
- Nicotinamide D-ribonucleotide <=> NAD+. ATP + Nicotinamide D-ribonucleotide <=> Diphosphate + NAD+ (R00137, EC 2.7.7.18). Catalysed by nicotinate-nucleotide adenylyltransferase: nadD.
- NAD+ => NADP+. ATP + NAD+ <=> ADP + NADP+ (R00104, EC 2.7.1.23). Catalysed by NAD+ kinase: KR767_13430.
- Nicotinamide D-ribonucleotide <=> Nicotinamide. Nicotinamide D-ribonucleotide + Diphosphate <=> Nicotinamide + 5-Phospho-alpha-D-ribose 1-diphosphate (R01271, EC 2.4.2.12). Catalysed by nicotinamide phosphoribosyltransferase: KR767_14425.
- Nicotinamide D-ribonucleotide => Nicotinate D-ribonucleotide. Nicotinamide D-ribonucleotide + H2O <=> Nicotinate D-ribonucleotide + Ammonia (R02322, EC 3.5.1.42). Catalysed by nicotinamide-nucleotide amidase: KR767_00880.
- Nicotinamide D-ribonucleotide => Nicotinamide-beta-riboside. Nicotinamide D-ribonucleotide + H2O <=> Nicotinamide-beta-riboside + Orthophosphate (R02323, EC 3.1.3.5). Catalysed by 5'-nucleotidase: KR767_13435; 5'/3'-nucleotidase: surE.
